A KEGG organism pathway
Organism: Nitrosopumilus cobalaminigenes (Prokaryotes > Archaea > Nitrososphaerota > Nitrosopumilus)
The steps and any description are KEGG's general ones. This genome's genes are matched to them by orthology.

## Reactions
  3-Oxohexanoyl-CoA <=> Butanoyl-CoA + Acetyl-CoA. Acetyl-CoA + Butanoyl-CoA <=> CoA + 3-Oxohexanoyl-CoA (R01177, EC 2.3.1.9). Catalysed by acetyl-CoA C-acetyltransferase: C5F47_04660, C5F47_08550.
  Acetoacetyl-CoA <=> Acetyl-CoA. 2 Acetyl-CoA <=> CoA + Acetoacetyl-CoA (R00238, EC 2.3.1.9). Catalysed by acetyl-CoA C-acetyltransferase: C5F47_04660, C5F47_08550.
  Primary alcohol <=> Aldehyde. Primary alcohol + NAD+ <=> Aldehyde + NADH + H+ (R00623, EC 1.1.1.1). Catalysed by alcohol dehydrogenase: C5F47_08205; alcohol dehydrogenase, propanol-preferring: C5F47_02670, C5F47_06625.

The pathway described above: Fatty acid degradation - Nitrosopumilus cobalaminigenes
KEGG pathway ncl00071
Class: Metabolism > Lipid metabolism
